Organism: Pseudomonas leptonychotis. Proteins placed by automatic annotation (unreviewed entries).

Sub-pathway: chorismate from D-erythrose 4-phosphate and phosphoenolpyruvate
Step 1 of 7: 3-deoxy-7-phosphoheptulonate synthase (EC 2.5.1.54). Genes: D8779_18680 (A0A4T1ZUA9)
  D-erythrose 4-phosphate + phosphoenolpyruvate + H2O = 7-phospho-2-dehydro-3-deoxy-D-arabino-heptonate + phosphate [RHEA:14717]
Step 2 of 7: 3-dehydroquinate synthase (EC 4.2.3.4). Genes: aroB (D8779_05110, A0A4T2A1H8)
  7-phospho-2-dehydro-3-deoxy-D-arabino-heptonate = 3-dehydroquinate + phosphate [RHEA:21968]
Step 3 of 7: 3-dehydroquinate dehydratase (EC 4.2.1.10). Genes: aroQ (D8779_04270, A0A4T2A4C1)
  3-dehydroquinate = 3-dehydroshikimate + H2O [RHEA:21096]
Step 4 of 7: shikimate dehydrogenase (NADP(+)) (EC 1.1.1.25). Genes: aroE (D8779_07685, A0A4V4RA38)
  shikimate + NADP(+) = 3-dehydroshikimate + NADPH + H(+) [RHEA:17737]
Step 5 of 7: shikimate kinase (EC 2.7.1.71). Genes: aroK (D8779_05115, A0A4T1ZZJ2)
  shikimate + ATP = 3-phosphoshikimate + ADP + H(+) [RHEA:13121]
Step 6 of 7: 3-phosphoshikimate 1-carboxyvinyltransferase (EC 2.5.1.19). Genes: aroA (D8779_19300, A0A4T1ZUN6)
  3-phosphoshikimate + phosphoenolpyruvate = 5-O-(1-carboxyvinyl)-3-phosphoshikimate + phosphate [RHEA:21256]
Step 7 of 7: chorismate synthase (EC 4.2.3.5). Genes: aroC (D8779_18460, A0A4T1ZU82)
  5-O-(1-carboxyvinyl)-3-phosphoshikimate = chorismate + phosphate [RHEA:21020]

Pathway: chorismate biosynthesis (metabolic intermediate biosynthesis) in Pseudomonas leptonychotis.
